Biosynthesis of various plant secondary metabolites - Pyricularia pennisetigena
KEGG pathway ppei00999
Organism: Pyricularia pennisetigena (Eukaryotes > Fungi > Ascomycetes > Sordariomycetes)
Genes are placed on KEGG's reference pathway by orthology. The organism may not use every step.
Class: Metabolism > Biosynthesis of other secondary metabolites

## Reactions
L-Methionine => S-Adenosyl-L-methionine. Orthophosphate + Diphosphate + S-Adenosyl-L-methionine <=> ATP + L-Methionine + H2O (R00177, EC 2.5.1.6). Catalysed by S-adenosylmethionine synthetase: PpBr36_08766.
cis-beta-D-Glucosyl-2-hydroxycinnamate => cis-2-Hydroxycinnamate. cis-beta-D-Glucosyl-2-hydroxycinnamate + H2O <=> cis-2-Hydroxycinnamate + D-Glucose (R04998, EC 3.2.1.21). Catalysed by beta-glucosidase: PpBr36_00472; beta-glucosidase: PpBr36_00909, PpBr36_00953, PpBr36_01413, PpBr36_01549, PpBr36_02548, PpBr36_04126, PpBr36_04692, PpBr36_04863, PpBr36_04885, PpBr36_05083, PpBr36_06647, PpBr36_07609, PpBr36_09567, PpBr36_10835.
3-Dehydroshikimate => 3,5-Dehydroshikimate. 3-Dehydroshikimate + NADP+ <=> 3,5-Dehydroshikimate + NADPH + H+ (R12885, EC 1.1.1.25). Catalysed by pentafunctional AROM polypeptide: PpBr36_08007.
